AGORA2 Streptococcus thermophilus ND03: Reactions with no subsystem
Organism: Streptococcus thermophilus ND03
12 reactions and 12 genes.

reaction | equation | compartment | EC | gene rule | PMID
ATPS4: ATP synthase (four protons for one ATP) | ADP [cytosol] + 4 H+ [extracellular space] + phosphate [cytosol] → ATP [cytosol] + H2O [cytosol] + 3 H+ [cytosol] | several | 3.6.3.14 | STND_RS02530 and unknown gene and STND_RS02525 and (H0506_RS02475 or STND_RS02545) and unknown gene and STND_RS02540 and unknown genes and STND_RS02535 | -
FE2DH: Fe2 NAD oxidoreductase | 2 Fe2+ + H+ + NAD+ ⇌ 2 Fe3+ + NADH | cytosol | - | STND_RS03670 | -
bio1 | 0.0079397 10-Formyltetrahydrofolate + 0.0079397 2-Demethylmenaquinone 8 + 0.0079397 5-Methyltetrahydrofolate + 0.0079397 acyl carrier protein + 0.0018061 Peptidoglycan polymer (n subunits) + 0.0079397 Adenosylcobalamin + 0.0018061 Anteisoheptadecanoyllipoteichoic acid (n=24), linked, unsubstituted + 0.0018061 Anteisoheptadecanoyllipoteichoic acid (n=24), linked, N-acetyl-D-glucosamine + 0.0018061 Anteisoheptadecanoyllipoteichoic acid (n=24), linked, D-alanine substituted + 0.0018061 Anteisoheptadecanoyllipoteichoic acid (n=24), linked, glucose substituted + 0.26756 L-alanine + 0.0079397 S-Adenosyl-L-methionine + 0.1934 L-arginine + 0.14833 L-asparagine + 0.14833 L-aspartate + 41.2914 ATP + 0.0079397 calcium(2+) + 0.0079397 Chloride + 0.0085871 cardiolipin (tetraoctadecanoyl, n-C18:0) + 0.0085871 cardiolipin (14-methyl-hexadecanoyl, anteiso-C17) + 0.0085871 cardiolipin (15-methyl-hexadecanoyl, iso-C17) + 0.0079397 CoA + 0.0079397 Co2+ + 0.026124 CTP + 0.0079397 Cu2+ + 0.056954 L-cysteine + 0.016395 dATP + 0.010482 dCTP + 0.010482 dGTP + DNA replication + 0.016395 dTTP + 0.0079397 FAD + 0.0079397 Fe2+ + 0.0079397 Fe3+ + 0.261 L-glutamine + 0.261 L-glutamate + 0.40933 Glycine + 0.0018061 glycerol teichoic acid (n=45), linked, unsubstituted + 0.0018061 glycerol teichoic acid (n=45), linked, D-ala substituted + 0.0018061 glycerol teichoic acid (n=45), linked, glucose substituted + 0.0079397 Reduced glutathione + 0.042403 GTP + 41.257 H+ + 0.081948 L-histidine + 0.0018061 Isoheptadecanoyllipoteichoic acid (n=24), linked, unsubstituted + 0.0018061 Isoheptadecanoyllipoteichoic acid (n=24), linked, N-acetyl-D-glucosamine + 0.0018061 Isoheptadecanoyllipoteichoic acid (n=24), linked, D-alanine substituted + 0.0018061 Isoheptadecanoyllipoteichoic acid (n=24), linked, glucose substituted + 0.27043 L-isoleucine + 0.0079397 potassium + 0.34746 L-leucine + 0.3237 L-lysine + 0.1135 L-methionine + 0.0079397 magnesium + 0.0079397 Mn2+ + 0.0079397 Menaquinone 8 + 0.0079397 NAD+ + 0.0079397 NADP+ + 0.0085871 phosphatidylethanolamine (dioctadecanoyl, n-C18:0) + 0.0085871 Phosphatidylethanolamine (14-methyl-hexadecanoyl, anteiso-C17) + 0.0085871 Phosphatidylethanolamine (15-methyl-hexadecanoyl, iso-C17) + 0.0085871 Phosphatidylglycerol (dioctadecanoyl, n-C18:0) + 0.0085871 Phosphatidylglycerol (14-methyl-hexadecanoyl, anteiso-C17) + 0.0085871 Phosphatidylglycerol (15-methyl-hexadecanoyl, iso-C17) + 0.17619 L-phenylalanine + 0.0079397 Protoheme + 0.16103 L-proline + Protein biosynthesis + 0.0079397 Putrescine + 0.0079397 Pyridoxal 5-phosphate + 0.0079397 Ubiquinone-8 + 0.0079397 Riboflavin + RNA transcription + 0.21675 L-serine + 0.0079397 Siroheme + 0.0079397 sulfate + 0.0079397 Spermidine + 0.0018061 Stearoyllipoteichoic acid (n=24), linked, unsubstituted + 0.0018061 Stearoyllipoteichoic acid (n=24), linked, N-acetyl-D-glucosamine + 0.0018061 Stearoyllipoteichoic acid (n=24), linked, D-alanine substituted + 0.0018061 Stearoyllipoteichoic acid (n=24), linked, glucose substituted + 0.0018061 minor teichoic acid (acetylgalactosamine glucose phosphate, n=30) + 0.0079397 5,6,7,8-Tetrahydrofolate + 0.0079397 Thiamine diphosphate + 0.18684 L-threonine + 0.054496 L-tryptophan + 0.11104 L-tyrosine + 0.0018061 Undecaprenyl diphosphate + 0.001806 UDP-D-glucuronate + 0.028225 UTP + 0.30772 L-valine + 0.0079397 Zinc → 0.0072242 Peptidoglycan polymer (n-1 subunits) + 41.257 ADP + 0.0079397 apoprotein + Produced biomass + 0.0079397 Cobinamide + 0.0079397 5,6-Dimethylbenzimidazole + 45.354 H2O + 41.2491 phosphate + 0.1849 Diphosphate | cytosol | - | - | -
FLVRx: flavin reductase (NAD) | H+ + NADH + Riboflavin → NAD+ + Reduced riboflavin | cytosol | 1.5.1.36, 1.5.1.41 | STND_RS03190 | -
FRDOr: ferredoxin oxidoreductase | Reduced ferredoxin + NADP+ ⇌ Oxidized ferredoxin + H+ + NADPH | cytosol | 1.18.1.2 | WP_014608529.1 | -
NADH10: NADH dehydrogenase (menaquinone-8 & 0 protons) | H+ + Menaquinone 8 + NADH → Menaquinol 8 + NAD+ | cytosol | 1.6.5.3 | STND_RS06455 | -
NADH5: NADH dehydrogenase (ubiquinone-8 ) | H+ + NADH + Ubiquinone-8 → NAD+ + Ubiquinol-8 | cytosol | 1.6.5.3 | STND_RS06455 | -
NADH6: NADH dehydrogenase (ubiquinone-8 & 3.5 protons) | 4.5 H+ [cytosol] + NADH [cytosol] + Ubiquinone-8 [cytosol] → 3.5 H+ [extracellular space] + NAD+ [cytosol] + Ubiquinol-8 [cytosol] | several | 1.6.5.3 | WP_011681305.1 | -
NADH7: NADH dehydrogenase (menaquinone-8 & 2 protons) | 3 H+ [cytosol] + Menaquinone 8 [cytosol] + NADH [cytosol] → 2 H+ [extracellular space] + Menaquinol 8 [cytosol] + NAD+ [cytosol] | several | 1.6.5.3 | WP_011681305.1 | -
NADH8: NADH dehydrogenase (demethylmenaquinone-8 & 2.8 protons) | 2-Demethylmenaquinone 8 [cytosol] + 3.8 H+ [cytosol] + NADH [cytosol] → 2-Demethylmenaquinol 8 [cytosol] + 2.8 H+ [extracellular space] + NAD+ [cytosol] | several | 1.6.5.3 | WP_011681305.1 | -
NADH9: NADH dehydrogenase (demethylmenaquinone-8 & 0 protons) | 2-Demethylmenaquinone 8 + H+ + NADH → 2-Demethylmenaquinol 8 + NAD+ | cytosol | 1.6.5.3 | STND_RS06455 | -
SNG3PQOR: sn-glycerol 3-phosphate:quinone oxidoreductase | Glycerol 3-phosphate + Chinone ⇌ Dihydroxyacetone phosphate + Hydroquinone | cytosol | - | WP_041827385.1 | -

Genes: STND_RS02530, STND_RS02525, H0506_RS02475, STND_RS02545, STND_RS02540, STND_RS02535, STND_RS03670, STND_RS03190, WP_014608529.1, STND_RS06455, WP_011681305.1, WP_041827385.1